Basal transcription factors - Trachypithecus francoisi (Francois's langur)
KEGG pathway tfn03022
Organism: Trachypithecus francoisi (Francois's langur) (Eukaryotes > Animals > Mammals > Primates)
Genes are placed on KEGG's reference pathway by orthology. The organism may not use every step.
Class: Genetic Information Processing > Transcription

## Genes
  CDK7 (117065214): cyclin-dependent kinase 7 [K02202; EC 2.7.11.22, 2.7.11.23]
  TBPL2 (117069605): LOW QUALITY PROTEIN: TATA box-binding protein-like protein 2 [K03120]
  TBP (117096847): TATA-box-binding protein [K03120]
  TBPL1 (117097507): TATA box-binding protein-like protein 1 [K03120]
  GTF2I (117072587): general transcription factor II-I isoform X1 [K03121]
  GTF2A1L (117062325): TFIIA-alpha and beta-like factor isoform X1 [K03122]
  GTF2A1 (117069235): transcription initiation factor IIA subunit 1 isoform X1 [K03122]
  GTF2A2 (117070576): transcription initiation factor IIA subunit 2 [K03123]
  117078841: transcription initiation factor IIA subunit 2-like [K03123]
  GTF2B (117092212): transcription initiation factor IIB isoform X1 [K03124]
  TAF1 (117077240): LOW QUALITY PROTEIN: transcription initiation factor TFIID subunit 1 [K03125; EC 2.3.1.48, 2.7.11.1]
  TAF1L (117098716): transcription initiation factor TFIID subunit 1-like [K03125; EC 2.3.1.48, 2.7.11.1]
  TAF12 (117093001): transcription initiation factor TFIID subunit 12 isoform X1 [K03126]
  117075272: transcription initiation factor TFIID subunit 13 [K03127]
  TAF13 (117075713): transcription initiation factor TFIID subunit 13 [K03127]
  TAF2 (117079663): transcription initiation factor TFIID subunit 2 isoform X1 [K03128]
  TAF4B (117064037): transcription initiation factor TFIID subunit 4B isoform X1 [K03129]
  TAF4 (117069028): LOW QUALITY PROTEIN: transcription initiation factor TFIID subunit 4 [K03129]
  TAF5 (117067403): transcription initiation factor TFIID subunit 5 [K03130]
  TAF5L (117076571): TAF5-like RNA polymerase II p300/CBP-associated factor-associated factor 65 kDa subunit 5L isoform X1 [K03130]
  TAF6 (117072085): transcription initiation factor TFIID subunit 6 [K03131]
  TAF6L (117080436): TAF6-like RNA polymerase II p300/CBP-associated factor-associated factor 65 kDa subunit 6L [K03131]
  TAF7 (117065710): transcription initiation factor TFIID subunit 7 [K03132]
  TAF7L (117084409): transcription initiation factor TFIID subunit 7-like [K03132]
  TAF9B (117078293): LOW QUALITY PROTEIN: transcription initiation factor TFIID subunit 9B [K03133]
  TAF10 (117081030): transcription initiation factor TFIID subunit 10 isoform X1 [K03134]
  117066019: putative TAF11-like protein ENSP00000332601 [K03135]
  TAF11 (117087086): transcription initiation factor TFIID subunit 11 isoform X1 [K03135]
  117094518: transcription initiation factor TFIID subunit 11-like [K03135]
  GTF2E1 (117083445): general transcription factor IIE subunit 1 [K03136]
  GTF2E2 (117094488): transcription initiation factor IIE subunit beta isoform X1 [K03137]
  GTF2F1 (117076560): general transcription factor IIF subunit 1 isoform X1 [K03138]
  GTF2F2 (117063298): general transcription factor IIF subunit 2 [K03139; EC 5.6.2.-]
  GTF2H1 (117081265): general transcription factor IIH subunit 1 [K03141]
  GTF2H2 (117065224): general transcription factor IIH subunit 2 [K03142]
  GTF2H3 (117089210): general transcription factor IIH subunit 3 isoform X1 [K03143]
  GTF2H4 (117088381): general transcription factor IIH subunit 4 [K03144]
  CCNH (117064941): cyclin-H [K06634]
  MNAT1 (117069521): CDK-activating kinase assembly factor MAT1 isoform X1 [K10842]
  ERCC3 (117095158): general transcription and DNA repair factor IIH helicase subunit XPB isoform X1 [K10843; EC 5.6.2.4]
  ERCC2 (117091395): general transcription and DNA repair factor IIH helicase subunit XPD isoform X1 [K10844; EC 5.6.2.3]
  GTF2H5 (117097232): general transcription factor IIH subunit 5 [K10845]
  117062980: transcription initiation factor TFIID subunit 9-like [K14535]
  TAF9 (117065219): transcription initiation factor TFIID subunit 9 [K14535]
  117069579: transcription initiation factor TFIID subunit 9-like [K14535]
  117092200: transcription initiation factor TFIID subunit 9-like [K14535]
  TAF8 (117087212): transcription initiation factor TFIID subunit 8 isoform X1 [K14649]
  TAF3 (117082508): transcription initiation factor TFIID subunit 3 isoform X1 [K14650]
  TAF15 (117067487): TATA-binding protein-associated factor 2N isoform X1 [K14651]
